# Cobalamin transport and metabolism - Octadecabacter sp. SW4
KEGG pathway oct04980
Organism: Octadecabacter sp. SW4 (Prokaryotes > Bacteria > Alphaproteobacteria > Octadecabacter)
Derived from the reference map by orthology, which does not show that the pathway is active here.
Class: Organismal Systems > Digestive system

Interactions and regulation (reference wiring, genes placed by orthology):
- FTO60_01550 [MMAB] activates Cob(II)alamin by binding.
- Cobamide coenzyme activates scpA.
- Cobamide coenzyme binds meaB.
- meaB binds scpA.

Genes:
- FTO60_01550: cob(I)yrinic acid a,c-diamide adenosyltransferase [K00798; EC 2.5.1.17]
- meaB (FTO60_03645): methylmalonyl Co-A mutase-associated GTPase MeaB [K07588; EC 3.6.5.-]
- scpA (FTO60_04535): methylmalonyl-CoA mutase [K01847; EC 5.4.99.2]
- bmt (FTO60_06750): betaine--homocysteine S-methyltransferase [K00548; EC 2.1.1.13]
- FTO60_07295: methyltetrahydrofolate cobalamin methyltransferase [K00548; EC 2.1.1.13]
